Oxylipin biosynthesis in Solanum tuberosum

Class: Lipid metabolism. Proteins placed by automatic annotation (unreviewed entries).

Member: linoleate 9S-lipoxygenase (EC 1.13.11.58). Genes: POTLX-3 (M1AQS2), LOC102602528 (M1BVW6), lox1-St-2 (Q9SC16)
  (9Z,12Z)-octadecadienoate + O2 = (9S)-hydroperoxy-(10E,12Z)-octadecadienoate [RHEA:30291]
Other members. Genes: PGSC0003DMG400007793 (M1AD08), POTLX-3 (M1AQS1), PGSC0003DMG400013248 (M1B0R2), LOC102588373 (M1BH02), LOC102597498 (M1C3J4), PGSC0003DMG400024689 (M1CAP3), PGSC0003DMG401024691 (M1CAP5), LOC102590972 (M1CAQ0), PGSC0003DMG400024741 (M1CAZ1), PGSC0003DMG400028887 (M1CTH9), LOC102593728 (M1D4M7), LOC102596122 (M1D597), O24377, O49150, Q9SAP1
